# Polyketide sugar unit biosynthesis - Rhizobium laguerreae
KEGG pathway rlw00523
Organism: Rhizobium laguerreae (Prokaryotes > Bacteria > Alphaproteobacteria > Rhizobium)
Projected from a reference pathway through KEGG orthologs, so not all of it need apply to this organism.
Class: Metabolism > Metabolism of terpenoids and polyketides

Reactions
dTDP-4-oxo-6-deoxy-D-glucose <=> dTDP-4-dehydro-beta-L-rhamnose (R06514, EC 5.1.3.13). Catalysed by dTDP-4-dehydrorhamnose 3,5-epimerase: rfbC (RlegWSM1455_22885).
dTDP-4-dehydro-beta-L-rhamnose => dTDP-L-rhamnose. dTDP-L-rhamnose + NADP+ <=> dTDP-4-dehydro-beta-L-rhamnose + NADPH + H+ (R02777, EC 1.1.1.133). Catalysed by dTDP-4-dehydrorhamnose reductase: RlegWSM1455_02105.
dTDP-6-deoxy-beta-L-talose <=> dTDP-L-rhamnose (R10279, EC 5.1.3.25). Catalysed by dTDP-L-rhamnose 4-epimerase: RlegWSM1455_22135.

Compounds on the reference map, across all species
D-Glucose 1-phosphate; dTDP-4-dehydro-beta-L-rhamnose; dTDP-glucose; dTDP-6-deoxy-beta-L-talose; dTDP-L-rhamnose; dTDP-4-amino-4,6-dideoxy-D-glucose; dTDP-D-glucuronate; dTDP-3,4-dioxo-2,6-dideoxy-D-glucose; dTDP-D-fucose; dTDP-4-dimethylamino-4,6-dideoxy-5-C-methyl-D-allose; dTDP-4-oxo-5-C-methyl-L-rhamnose; dTDP-4-amino-4,6-dideoxy-5-C-methyl-D-allose; dTDP-4-oxo-6-deoxy-D-glucose; dTDP-3-oxo-6-deoxy-D-glucose; dTDP-3-oxo-4,6-dideoxy-D-glucose; dTDP-3-amino-3,4,6-trideoxy-D-glucose; dTDP-D-desosamine; dTDP-6-deoxy-D-allose; dTDP-3-methyl-4-oxo-2,6-dideoxy-L-allose; dTDP-L-mycarose; Maltol; dTDP-L-megosamine; dTDP-L-olivose; dTDP-L-oleandrose; dTDP-4-oxo-2,6-dideoxy-D-glucose; dTDP-3-amino-3,6-dideoxy-D-glucose; dTDP-4-oxo-6-deoxy-D-allose; dTDP-4-oxo-2,6-dideoxy-L-mannose; dTDP-4-oxo-2,6-dideoxy-D-allose; dTDP-D-mycaminose; dTDP-3-amino-2,3,6-trideoxy-4-keto-D-glucose; dTDP-5-dimethyl-L-lyxose; dTDP-3-oxo-2,6-dideoxy-D-glucose; dTDP-2,6-dideoxy-D-kanosamine; dTDP-D-angolosamine; dTDP-4-oxo-2,3,6-trideoxy-D-glucose; dTDP-4-amino-2,3,4,6-tetradeoxy-D-glucose; dTDP-D-forosamine; dTDP-3-methyl-4-oxo-2,6-dideoxy-D-glucose; dTDP-3-amino-3,6-dideoxy-alpha-D-galactopyranose; dTDP-3-dimethylamino-3,6-dideoxy-alpha-D-galactopyranose; dTDP-3-dehydro-6-deoxy-alpha-D-galactopyranose; dTDP-3-acetamido-3,6-dideoxy-alpha-D-galactopyranose; dTDP-alpha-D-fucofuranose; dTDP-3-O-methyl-4-oxo-2,6-dideoxy-L-mannose; dTDP-3-N,N-dimethylamino-2,3,6-trideoxy-4-keto-D-glucose; dTDP-3-N,N-dimethylamino-4-oxo-2,3,6-trideoxy-L-allose; dTDP-4-hydroxyamino-4,6-dideoxy-alpha-D-glucose; dTDP-4-deoxy-4-thio-alpha-D-digitoxose; dTDP-3-O-methyl-beta-L-rhamnose; dTDP-4-oxo-alpha-D-xylose; dTDP-4-oxo-2-deoxy-alpha-D-pentos-2-ene; dTDP-4-oxo-2-deoxy-beta-L-xylose; dTDP-4-amino-2,4-dideoxy-beta-L-xylose; dTDP-4-methylamino-2,4-dideoxy-beta-L-xylose; dTDP-4-ethylamino-3-O-methyl-2,4-dideoxy-L-threo-pentopyranose; dTDP-3-methyl-4-oxo-alpha-D-ribopyranose; dTDP-madurosamine

Related pathways
Novobiocin biosynthesis; Amino sugar and nucleotide sugar metabolism; Streptomycin biosynthesis
